Thiamine biosynthesis in Neisseria gonorrhoeae FA 1090

Genome GCF_000006845.1 (Betaproteobacteria); 6 of 11 orthologous groups present.

- ThiC, 4-amino-2-methyl-5-hydroxymethylpyrimidine (HMP) synthase ThiC (COG0422; EC 4.1.99.17): NGO_RS10305 (WP_003686973.1, 633 aa)
  5-amino-1-(5-phospho-beta-D-ribosyl)imidazole + S-adenosyl-L-methionine = 4-amino-2-methyl-5-(phosphooxymethyl)pyrimidine + CO + 5'-deoxyadenosine + formate + L-methionine + 3 H(+)
- ThiD, Hydroxymethylpyrimidine/phosphomethylpyrimidine kinase (COG0351; EC 2.7.1.49;EC 2.7.4.7): NGO_RS05675 (WP_003689761.1, 268 aa)
  4-amino-5-hydroxymethyl-2-methylpyrimidine + ATP = 4-amino-2-methyl-5-(phosphooxymethyl)pyrimidine + ADP + H(+); 4-amino-2-methyl-5-(phosphooxymethyl)pyrimidine + ATP = 4-amino-2-methyl-5-(diphosphooxymethyl)pyrimidine + ADP
- ThiS, Sulfur carrier protein ThiS (COG2104): NGO_RS10125 (WP_003692010.1, 64 aa)
- ThiE, Thiamine monophosphate synthase (COG0352; EC 2.5.1.3): NGO_RS10130 (WP_010355818.1, 205 aa)
  (1) 2-[(2R,5Z)-2-carboxy-4-methylthiazol-5(2H)-ylidene]ethyl phosphate + 4-amino-2-methyl-5-(diphosphooxymethyl)pyrimidine + 2 H(+) = thiamine phosphate + CO2 + diphosphate. (2) 2-(2-carboxy-4-methylthiazol-5-yl)ethyl phosphate + 4-amino-2-methyl-5-(diphosphooxymethyl)pyrimidine + 2 H(+) = thiamine phosphate + CO2 + diphosphate. (3) 4-methyl-5-(2-phosphooxyethyl)-thiazole + 4-amino-2-methyl-5-(diphosphooxymethyl)pyrimidine + H(+) = thiamine phosphate + diphosphate
- ThiG, Thiazole synthase ThiGH, ThiG subunit (COG2022; EC 2.8.1.10): NGO_RS10120 (WP_003692011.1, 262 aa)
  [ThiS sulfur-carrier protein]-C-terminal-Gly-aminoethanethioate + 2-iminoacetate + 1-deoxy-D-xylulose 5-phosphate = [ThiS sulfur-carrier protein]-C-terminal Gly-Gly + 2-[(2R,5Z)-2-carboxy-4-methylthiazol-5(2H)-ylidene]ethyl phosphate + 2 H2O + H(+)
- ThiL, Thiamine monophosphate kinase (COG0611; EC 2.7.4.16): NGO_RS07820 (WP_003689496.1, 318 aa)
  thiamine phosphate + ATP = thiamine diphosphate + ADP
Not found in this genome: ThiI (COG0301), ThiH (COG1060), ThiM (COG2145), ThiN (COG1564), ThiR (COG1992)
